Gut microbiome atlas model msp_1838: Ubiquinone and other terpenoid-quinone biosynthesis
Organism: unclassified Fusobacterium (metagenomic species pangenome msp_1838)
6 reactions.
The model file names no subsystems; reactions are grouped by the subsystem or pathway that their identifiers have in BiGG, VMH, KEGG or MetaCyc, so a group may be only a fragment of its pathway.

- 2-Oxoglutarate + L-Tyrosine <-> L-Glutamate + p-hydroxyphenylpyruvate in the cytosol. L-Tyrosine:2-oxoglutarate aminotransferase (EC 2.6.1.1, 2.6.1.1, 2.6.1.9, 2.6.1.5, 2.6.1.57, 2.6.1.9), no gene assigned.
- H2O + 4-Hydroxybenzoyl-CoA -> CoA + H+ + 4-Hydroxybenzoate in the cytosol. 4-Hydroxybenzoyl-CoA hydrolase (EC 3.1.2.23), no gene assigned.
- S-Adenosyl-L-methionine + 2-Octaprenyl-6-hydroxyphenol -> S-Adenosyl-homocysteine + H+ + 2-Octaprenyl-6-methoxyphenol in the cytosol. 2-octaprenyl-6-hydroxyphenol methylase (EC 2.1.1.64), no gene assigned.
- S-Adenosyl-L-methionine + 2-Octaprenyl-3-methyl-5-hydroxy-6-methoxy-1,4-benzoquinone <-> S-Adenosyl-homocysteine + Ubiquinone-8 in the cytosol. 3-demethylubiquinone-9 3-o-methyltransferase (EC 2.1.1.64), no gene assigned.
- S-Adenosyl-L-methionine + 3-Polyprenylcatechol <-> S-Adenosyl-homocysteine + 2-Polyprenyl-6-methoxyphenol in the cytosol. S-adenosyl-L-methionine:3-polyprenylcatechol 1-O-methyltransferase (EC 2.1.1.-), no gene assigned.
- 2-Oxoglutarate + H+ + Isochorismate -> CO2 + 2-Succinyl-5-enolpyruvyl-6-hydroxy-3-cyclohexene-1-carboxylate in the cytosol. 2-succinyl-5-enolpyruvyl-6-hydroxy-3-cyclohexene-1-carboxylate (EC 2.2.1.9), no gene assigned.